Photosynthesis > photophosphorylation > photosystem I > PS-I complex > component PsaC
Carica papaya, MapMan bin assignment (PLAZA 5.0)

Identifier: 1.1.4.2.3
Parent bin: Photosynthesis > photophosphorylation > photosystem I > PS-I complex

Genes assigned to this bin (1):
- Cpa.g.sc63.22
